Organism: Romboutsia hominis. Proteins placed by automatic annotation (unreviewed entries).

Sub-pathway: chorismate from D-erythrose 4-phosphate and phosphoenolpyruvate
Step 2 of 7: 3-dehydroquinate synthase (EC 4.2.3.4). Genes: aroB (FRIFI_2304, A0A2P2BTY3)
  7-phospho-2-dehydro-3-deoxy-D-arabino-heptonate = 3-dehydroquinate + phosphate [RHEA:21968]
Step 3 of 7: 3-dehydroquinate dehydratase (EC 4.2.1.10). Genes: aroQ (FRIFI_2132, A0A2P2BTI4)
  3-dehydroquinate = 3-dehydroshikimate + H2O [RHEA:21096]
Step 4 of 7: shikimate dehydrogenase (NADP(+)) (EC 1.1.1.25). Genes: aroE (FRIFI_2138, A0A2P2BTH4)
  shikimate + NADP(+) = 3-dehydroshikimate + NADPH + H(+) [RHEA:17737]
Step 5 of 7: shikimate kinase (EC 2.7.1.71). Genes: aroK (FRIFI_2133, A0A2P2BTG9)
  shikimate + ATP = 3-phosphoshikimate + ADP + H(+) [RHEA:13121]
Step 6 of 7: 3-phosphoshikimate 1-carboxyvinyltransferase (EC 2.5.1.19). Genes: aroA (FRIFI_2303, A0A2P2BU04)
  3-phosphoshikimate + phosphoenolpyruvate = 5-O-(1-carboxyvinyl)-3-phosphoshikimate + phosphate [RHEA:21256]
Step 7 of 7: chorismate synthase (EC 4.2.3.5). Genes: aroC (FRIFI_2305, A0A2P2BU24)
  5-O-(1-carboxyvinyl)-3-phosphoshikimate = chorismate + phosphate [RHEA:21020]

Pathway: chorismate biosynthesis (metabolic intermediate biosynthesis) in Romboutsia hominis.
